Pyrimidine salvage in Anaplasma phagocytophilum HZ

Genome GCF_000013125.1 (Alphaproteobacteria); 2 of 11 orthologous groups present.

- NrdB, Ribonucleotide reductase beta subunit (COG0208; EC 1.17.4.1): APH_RS02405 (WP_011450673.1, 323 aa)
- NrdA, Ribonucleotide reductase alpha subunit (COG0209; EC 1.17.4.1): APH_RS01450 (WP_021799013.1, 596 aa)
Not found in this genome: Cdd (COG0295), SsnA (COG0402), Upp (COG0035), PyrR (COG2065), Udk (COG0572), DeoA (COG0213), Tdk (COG1435), Udp (COG2820), URH1 (COG1957)
